Organism: Oryza sativa Kitaake
Source: MapMan bin assignment (PLAZA 5.0)

Genes assigned to this bin (1):
- OsKitaake10g139700

MapMan bin: Cell cycle organisation > DNA replication > maturation > DNA ligase (LIG1)
Identifier: 13.2.4.3
Parent bin: Cell cycle organisation > DNA replication > maturation
